Lipoprotein biosynthesis (signal peptide cleavage) in Kangsaoukella pontilimi

Class: Protein modification. Proteins placed by automatic annotation (unreviewed entries).

Other members. Genes: lspA (GQ651_12035, A0A7C9MRT0)
